Organism: Nonomuraea pusilla. Proteins placed by automatic annotation (unreviewed entries).

Member: N-acylneuraminate cytidylyltransferase (EC 2.7.7.43). Genes: SAMN05660976_04970 (A0A1H7XWF8)
  an N-acylneuraminate + CTP = a CMP-N-acyl-beta-neuraminate + diphosphate [RHEA:11344]

Pathway: N-acetylneuraminate metabolism (amino-sugar metabolism) in Nonomuraea pusilla.
